Synthesis of UDP-N-acetyl-glucosamine

Organism: Plasmodium falciparum
Source: Reactome R-PFA-446210; GO: UDP-N-acetylglucosamine biosynthetic process (GO:0006048)

Inferred computationally, by protein orthology, from the curated human pathway; names of forms and residue numbers follow that pathway's proteins.

Parent pathway: Synthesis of substrates in N-glycan biosythesis

Steps, following the curated links (steps without a link are placed after those that make their inputs):

1. Isomerization of GlcNAc6P to GlcNAc1P
Equation: AcGlcN6P => AcGlcN1P
Compartment: cytosol
Catalyst: PGM3 (PF3D7_1130000), phosphoacetylglucosamine mutase activity (EC 5.4.2.3)
Where:
  AcGlcN6P = N-acetyl-D-glucosamine 6-phosphate(2-)
  AcGlcN1P = N-acetyl-alpha-D-glucosamine 1-phosphate(2-)
Evidence (PubMed): 12174217
Followed by: step 2

2. GlcNAc1P is dephosphorylated to UDP-N-acetyl-glucosamine
Equation: H+ + AcGlcN1P + UTP => UDP-GlcNAc + PPi
Compartment: cytosol
Catalyst: 2xUAP1, UDP-N-acetylglucosamine diphosphorylase activity (EC 2.7.7.23)
Where:
  UDP-GlcNAc = UDP-N-acetyl-alpha-D-glucosamine(2-)
  2xUAP1 = complex of 2 UAP1 (PF3D7_1343600)
Evidence (PubMed): 11707391
Leads on, in another pathway, to: Addition of N-acetyl-D-glucosamine to Dolichyl phosphate (in Biosynthesis of the N-glycan precursor (dolichol lipid-linked oligosaccharide, LLO) and transfer to a nascent protein)

3. GFPT1,2 transfer an amino group from L-Gln to F6P to form GlcN6P
Equation: Fru(6)P + L-Gln => L-Glu + GlcN6P
Compartment: cytosol
Catalyst: GFPT1,2, L-glutamine:D-fructose-6-phosphate transaminase (isomerizing) activity (EC 2.6.1.16)
Where:
  Fru(6)P = beta-D-fructofuranose 6-phosphate(2-)
  L-Gln = L-glutamine zwitterion
  L-Glu = L-glutamate(1-)
  GlcN6P = alpha-D-glucosamine 6-phosphate(1-)
  GFPT1,2 = any of GFPT1 (PF3D7_1025100), GFPT2 (PF3D7_1025100)
Evidence (PubMed): 10198162, 21310273, 1460020
Follows, from another pathway: GPI dimer isomerizes G6P (in Glycolysis)

Genes (3): PF3D7_1025100, PF3D7_1130000, PF3D7_1343600